Organism: Rattus norvegicus (translated from human by orthology)
Evidence: text mining, prediction, high-throughput screens or automatic expansion of pathway diagrams; not curated as such by hand

Text-mined or predicted regulation:
- Transcription factors without a cited paper, each regulates transcription of [this gene product]: Foxa1 [PAZAR, DoRothEA confidence D]

Target: Tas2r39
Identifier: Q67ER9
Protein name: Taste receptor type 2 member 39